Organism: Superficieibacter HKU1, genome GCF_029319185.1 (Gammaproteobacteria); 15 of 16 orthologous groups of one pathway present.

- GltA, Citrate synthase (COG0372; EC 2.3.3.16): P0H77_RS07640 (WP_276164293.1, 428 aa)
- AcnA, Aconitase A (COG1048; EC 4.2.1.3): P0H77_RS10105 (WP_276164766.1, 891 aa)
- AcnB, Aconitase B (COG1049; EC 4.2.1.3): P0H77_RS04765 (WP_276163806.1, 865 aa)
- Icd, Isocitrate dehydrogenase (COG0538; EC 1.1.1.42): P0H77_RS09665 (WP_276164693.1, 416 aa)
- LeuB, Isocitrate dehydrogenase (COG0473; EC 1.1.1.42): P0H77_RS04515 (WP_276163759.1, 363 aa)
- SucA, 2-oxoglutarate dehydrogenase complex, dehydrogenase (E1) component (COG0567; EC 1.2.4.2): P0H77_RS07665 (WP_276164297.1, 935 aa)
- SucD, Succinyl-CoA synthetase, alpha subunit (COG0074; EC 6.2.1.5): P0H77_RS07680 (WP_276164299.1, 289 aa)
- SucC, Succinyl-CoA synthetase, beta subunit (COG0045; EC 6.2.1.5): P0H77_RS07675 (WP_103677500.1, 388 aa)
- SdhA, Succinate dehydrogenase, flavoprotein subunit (COG1053; EC 1.3.5.1): P0H77_RS07655 (WP_276164295.1, 588 aa), P0H77_RS20700 (WP_276159057.1, 596 aa)
- SdhB/FrdB, Succinate dehydrogenase, Fe-S protein subunit (COG0479; EC 1.3.5.1): P0H77_RS07660 (WP_276164296.1, 238 aa), P0H77_RS20705 (WP_276159058.1, 244 aa)
- TtdA, Fumarate hydratase class I, N-terminal domain (COG1951; EC 4.2.1.2): P0H77_RS11585 (WP_276165023.1, 548 aa)
- FumA, Fumarate hydratase class I, C-terminal domain (COG1838; EC 4.2.1.2): P0H77_RS11585 (WP_276165023.1, 548 aa)
- FumC, Fumarase hydratase, class II (COG0114; EC 4.2.1.2): P0H77_RS11580 (WP_276165022.1, 467 aa)
- Mdh, Malate dehydrogenase (COG0039; EC 1.1.1.37): P0H77_RS02835 (WP_276163492.1, 312 aa), P0H77_RS11250 (WP_276164963.1, 314 aa)
- AllD, Malate dehydrogenase (COG2055; EC 1.1.1.37): P0H77_RS01115 (WP_276161222.1, 342 aa), P0H77_RS19610 (WP_276158880.1, 338 aa)
Not found in this genome: IcdM (COG2838)

Pathway or system: TCA cycle.
